Nucleotide Salvage Pathway in Anaerophaga thermohalophila DSM 12881
Subsystem of EMBL GEMs Anaerophaga thermohalophila DSM 12881, a genome-scale metabolic model of Anaerophaga thermohalophila DSM 12881. It holds 84 reactions and 40 genes.
The model file names no subsystems; reactions are grouped by the subsystem or pathway that their identifiers have in BiGG, VMH, KEGG or MetaCyc, so a group may be only a fragment of its pathway.

reaction | equation | compartment | EC | gene rule | PMID
ADK1: Adenylate kinase | AMP + ATP <=> 2 ADP | cytosol | 2.7.4.3 | WP_010422537.1 | -
ADK3: Adentylate kinase (GTP) | AMP + GTP <=> ADP + GDP | cytosol | 2.7.4.4 | WP_010416015.1 or WP_010422537.1 | -
ADNCYC: Adenylate cyclase | ATP => CAMP + Diphosphate | cytosol | 4.6.1.1 | WP_010418980.1 or WP_010419905.1 | -
PDE1: 3',5'-cyclic-nucleotide phosphodiesterase | CAMP + H2O => AMP + H+ | cytosol | 3.1.4.53 | WP_010419971.1 | -
AMPN: AMP nucleosidase | AMP + H2O => Adenine + Alpha-D-Ribose 5-phosphate | cytosol | 3.2.2.4 | WP_010422524.1 | -
ADD: Adenine deaminase | Adenine + H+ + H2O => Hypoxanthine + Ammonium | cytosol | 3.5.4.2 | WP_010419064.1 | -
HXPRT: Hypoxanthine phosphoribosyltransferase (Hypoxanthine) | Hypoxanthine + 5-Phospho-alpha-D-ribose 1-diphosphate => IMP + Diphosphate | cytosol | 2.4.2.8 | WP_010422539.1 | -
NTD11: 5'-nucleotidase (IMP) | H2O + IMP => Inosine + Phosphate | cytosol | 3.1.3.5 | WP_010415947.1 or WP_010421576.1 | -
PUNP5: Purine-nucleoside phosphorylase (Inosine) | Inosine + Phosphate <=> Hypoxanthine + Alpha-D-Ribose 1-phosphate | cytosol | 2.4.2.15 | WP_010417595.1 or WP_010418323.1 | -
PUNP6: Purine-nucleoside phosphorylase (Deoxyinosine) | Deoxyinosine + Phosphate <=> 2-Deoxy-D-ribose 1-phosphate + Hypoxanthine | cytosol | 2.4.2.4 | WP_010417595.1 or WP_010418323.1 | -
DURIPP: Deoxyuridine phosphorylase | Deoxyuridine + Phosphate <=> 2-Deoxy-D-ribose 1-phosphate + Uracil | cytosol | 2.4.2.4 | WP_010417595.1 or WP_010418323.1 | -
PUNP2: Purine-nucleoside phosphorylase (Deoxyadenosine) | Deoxyadenosine + Phosphate <=> 2-Deoxy-D-ribose 1-phosphate + Adenine | cytosol | 2.4.2.1 | WP_010417595.1 or WP_010418323.1 | -
PUNP4: Purine-nucleoside phosphorylase (Deoxyguanosine) | Deoxyguanosine + Phosphate <=> 2-Deoxy-D-ribose 1-phosphate + Guanine | cytosol | 2.4.2.4 | WP_010417595.1 or WP_010418323.1 | -
TMDPP: Thymidine phosphorylase | Phosphate + Thymidine <=> 2-Deoxy-D-ribose 1-phosphate + Thymine | cytosol | 2.4.2.4 | - | -
GUAD: Guanine deaminase | Guanine + H+ + H2O => Ammonium + Xanthine | cytosol | 3.5.4.3 | WP_010418244.1 | -
PUNP7: Purine-nucleoside phosphorylase (Xanthosine) | Phosphate + Xanthosine <=> Alpha-D-Ribose 1-phosphate + Xanthine | cytosol | 2.4.2.1 | WP_010417595.1 or WP_010418323.1 | -
PUNP1: Purine-nucleoside phosphorylase (Adenosine) | Adenosine + Phosphate <=> Adenine + Alpha-D-Ribose 1-phosphate | cytosol | 2.4.2.1 | WP_010417595.1 or WP_010418323.1 | -
PUNP3: Purine-nucleoside phosphorylase (Guanosine) | Guanosine + Phosphate <=> Guanine + Alpha-D-Ribose 1-phosphate | cytosol | 2.4.2.15 | WP_010417595.1 or WP_010418323.1 | -
GUAPRT: Guanine phosphoribosyltransferase | Guanine + 5-Phospho-alpha-D-ribose 1-diphosphate => GMP + Diphosphate | cytosol | 2.4.2.8 | WP_010422539.1 | -
GK1: Guanylate kinase (GMP:ATP) | ATP + GMP <=> ADP + GDP | cytosol | 2.7.4.8 | WP_010416015.1 | -
NTD9: 5'-nucleotidase (GMP) | GMP + H2O => Guanosine + Phosphate | cytosol | 3.1.3.5 | WP_010415947.1 or WP_010415949.1 or WP_010421576.1 | -
UPPRT: Uracil phosphoribosyltransferase | 5-Phospho-alpha-D-ribose 1-diphosphate + Uracil => Diphosphate + UMP | cytosol | 2.4.2.9 | WP_010418334.1 | -
NTD2: 5'-nucleotidase (UMP) | H2O + UMP => Phosphate + Uridine | cytosol | 3.1.3.5 | WP_010415947.1 or WP_010415949.1 or WP_010421106.1 or WP_010421576.1 | -
URIK1: Uridine kinase  ATPUridine | ATP + Uridine => ADP + H+ + UMP | cytosol | 2.7.1.48 | WP_010421070.1 | -
UMPK: UMP kinase | ATP + UMP <=> ADP + UDP | cytosol | 2.7.4.4 | WP_010418262.1 or WP_010420092.1 | -
URIK2: Uridine kinase (GTP:Uridine) | GTP + Uridine => GDP + H+ + UMP | cytosol | 2.7.1.48 | WP_010421070.1 | -
AP4AS: Ap4A synthetase | 2 ATP + H+ => P1,P4-Bis(5'-adenosyl) tetraphosphate + Diphosphate | cytosol | 2.7.7 | WP_010417426.1 | -
AP4AH: Ap4A hydrolase | P1,P4-Bis(5'-adenosyl) tetraphosphate + H2O => 2 ADP + 2 H+ | cytosol | 3.6.1.41 | - | -
ATPHs: ATP amine hydrolysis (spontaneous) | ATP + H+ + H2O => ITP + Ammonium | cytosol | 3.5.4.18 | none (spontaneous) | -
ADK4: Adentylate kinase (ITP) | AMP + ITP <=> ADP + IDP | cytosol | - | WP_010422537.1 | -
NTP10: Nucleoside-triphosphatase (ITP) | H2O + ITP => H+ + IDP + Phosphate | cytosol | 3.6.1.5 | WP_010418135.1 | -
NTPP9: Nucleoside triphosphate pyrophosphorylase (itp) | H2O + ITP => H+ + IMP + Diphosphate | cytosol | 3.6.1.8 | WP_010418707.1 or WP_010419898.1 | -
CSND: Cytosine deaminase | Cytosine + H+ + H2O => Ammonium + Uracil | cytosol | 3.5.4.1 | WP_010419387.1 | -
CYTK1: Cytidylate kinase (CMP) | ATP + CMP <=> ADP + CDP | cytosol | 2.7.4.25 | WP_010420092.1 | -
NDPK3: Nucleoside-diphosphate kinase (ATP:CDP) | ATP + CDP <=> ADP + CTP | cytosol | 2.7.4.6 | WP_010418426.1 | -
NTP5: Nucleoside-triphosphatase (CTP) | CTP + H2O => CDP + H+ + Phosphate | cytosol | 3.6.1.5 | WP_010418135.1 | -
RNDR3: Ribonucleoside-diphosphate reductase (CDP) | CDP + Reduced thioredoxin => DCDP + H2O + Oxidized thioredoxin | cytosol | 1.17.4.1 | WP_010420319.1 or WP_010424609.1 | -
CYTK2: Cytidylate kinase (dCMP) | ATP + DCMP <=> ADP + DCDP | cytosol | 2.7.4.25 | WP_010420092.1 | -
NDPK7: Nucleoside-diphosphate kinase (ATP:dCDP) | ATP + DCDP <=> ADP + DCTP | cytosol | 2.7.4.6 | WP_010418426.1 | -
NTPP3: Nucleoside triphosphate pyrophosphorylase (dctp) | DCTP + H2O => DCMP + H+ + Diphosphate | cytosol | 3.6.1.65 | WP_010418707.1 or WP_010419704.1 | -
NTD3: 5'-nucleotidase (dCMP) | DCMP + H2O => Deoxycytidine + Phosphate | cytosol | 3.1.3.89 | WP_010415949.1 or WP_010421576.1 | -
DCYTD: Deoxycytidine deaminase | Deoxycytidine + H+ + H2O => Deoxyuridine + Ammonium | cytosol | 3.5.4.5 | WP_010421275.1 | -
NTPP4: Nucleoside triphosphate pyrophosphorylase (ctp) | CTP + H2O => CMP + H+ + Diphosphate | cytosol | 3.6.1.8 | WP_010418707.1 or WP_010419704.1 | -
DGUNC: Diguanylate cyclase | 2 GTP => 2 Diphosphate + Cyclic diguanosine monophosphate | cytosol | - | WP_010417074.1 or WP_010419664.1 or WP_010419954.1 or WP_016777323.1 | -
GTPHs: GTP amine hydrolysis (spontaneous) | GTP + H+ + H2O => Ammonium + XTP | cytosol | - | none (spontaneous) | -
NTPP11: Nucleoside triphosphate pyrophosphorylase (xtp) | H2O + XTP => H+ + Diphosphate + Xanthosine 5'-phosphate | cytosol | 3.6.1.66 | WP_010419898.1 | -
NTD10: 5'-nucleotidase (XMP) | H2O + Xanthosine 5'-phosphate => Phosphate + Xanthosine | cytosol | 3.1.3.5 | WP_010415947.1 or WP_010415949.1 or WP_010421576.1 | -
LDGUNPD: Linear diguanylate phosphodiesterase | H2O + 5-Phosphoguanylyl(3->5)guanosine => 2 GMP + H+ | cytosol | - | - | -
NDPK1: Nucleoside-diphosphate kinase (ATP:GDP) | ATP + GDP <=> ADP + GTP | cytosol | 2.7.4.6 | WP_010418426.1 | -
NDPK2: Nucleoside-diphosphate kinase (ATP:UDP) | ATP + UDP <=> ADP + UTP | cytosol | 2.7.4.6 | WP_010418426.1 | -
NTPP8: Nucleoside triphosphate pyrophosphorylase (utp) | H2O + UTP => H+ + Diphosphate + UMP | cytosol | 3.6.1.8 | WP_010418707.1 | -
NNATr: Nicotinate-nucleotide adenylyltransferase | ATP + H+ + Nicotinate D-ribonucleotide <=> Deamino-NAD+ + Diphosphate | cytosol | 2.7.7.18 | WP_010416018.1 | -
NTD4: 5'-nucleotidase (CMP) | CMP + H2O => Cytidine + Phosphate | cytosol | 3.1.3.91 | WP_010415947.1 or WP_010415949.1 or WP_010421576.1 | -
CYTD: Cytidine deaminase | Cytidine + H+ + H2O => Ammonium + Uridine | cytosol | 3.5.4.5 | WP_010421275.1 | -
CYTDK2: Cytidine kinase (GTP) | Cytidine + GTP => CMP + GDP + H+ | cytosol | 2.7.1.48 | WP_010421070.1 | -
NTD7: 5'-nucleotidase (AMP) | AMP + H2O => Adenosine + Phosphate | cytosol | 3.1.3.5 | WP_010415947.1 or WP_010415949.1 or WP_010421576.1 | -
ADNK1: Adenosine kinase | Adenosine + ATP => ADP + AMP + H+ | cytosol | 2.7.1.74 | WP_010417957.1 or WP_010422537.1 | -
NTP3: Nucleoside-triphosphatase (GTP) | GTP + H2O => GDP + H+ + Phosphate | cytosol | 3.6.5.6 | WP_010418135.1 | -
NTPP2: Nucleoside triphosphate pyrophosphorylase (gtp) | GTP + H2O => GMP + H+ + Diphosphate | cytosol | 3.6.1.8 | WP_010416975.1 or WP_010418707.1 | -
NTPP6: Nucleoside triphosphate pyrophosphorylase (atp) | ATP + H2O => AMP + H+ + Diphosphate | cytosol | 3.6.1.8 | WP_010418707.1 | -
RNDR1: Ribonucleoside-diphosphate reductase (ADP) | ADP + Reduced thioredoxin => DADP + H2O + Oxidized thioredoxin | cytosol | 1.17.4.1 | WP_010420319.1 or WP_010424609.1 | -
DADK: Deoxyadenylate kinase | ATP + DAMP <=> ADP + DADP | cytosol | 2.7.4.3 | WP_010422537.1 or WP_010422716.1 | -
NDPK8: Nucleoside-diphosphate kinase (ATP:dADP) | ATP + DADP <=> ADP + DATP | cytosol | 2.7.4.6 | WP_010418426.1 | -
DATPHs: DATP amine hydrolysis (spontaneous) | DATP + H+ + H2O => DITP + Ammonium | cytosol | - | none (spontaneous) | -
NTPP10: Nucleoside triphosphate pyrophosphorylase (ditp) | DITP + H2O => DIMP + H+ + Diphosphate | cytosol | 3.6.1.66 | WP_010418707.1 or WP_010419898.1 | -
NTD12: 5'-nucleotidase (dIMP) | DIMP + H2O => Deoxyinosine + Phosphate | cytosol | - | - | -
NTPP5: Nucleoside triphosphate pyrophosphorylase (datp) | DATP + H2O => DAMP + H+ + Diphosphate | cytosol | 3.6.1.19 | WP_010418707.1 | -
NTD6: 5'-nucleotidase (dAMP) | DAMP + H2O => Deoxyadenosine + Phosphate | cytosol | 3.1.3.89 | WP_010415949.1 or WP_010421576.1 | -
RNDR2: Ribonucleoside-diphosphate reductase (GDP) | GDP + Reduced thioredoxin => DGDP + H2O + Oxidized thioredoxin | cytosol | 1.17.4.1 | WP_010420319.1 or WP_010424609.1 | -
DGK1: Deoxyguanylate kinase (dGMP:ATP) | ATP + DGMP <=> ADP + DGDP | cytosol | 2.7.4.8 | WP_010416015.1 | -
NDPK5: Nucleoside-diphosphate kinase (ATP:dGDP) | ATP + DGDP <=> ADP + DGTP | cytosol | 2.7.4.6 | WP_010418426.1 | -
NTPP1: Nucleoside triphosphate pyrophosphorylase (dgtp) | DGTP + H2O => DGMP + H+ + Diphosphate | cytosol | 3.6.1.19 | WP_010416975.1 or WP_010418707.1 | -
NTD8: 5'-nucleotidase (dGMP) | DGMP + H2O => Deoxyguanosine + Phosphate | cytosol | 3.1.3.89 | WP_010415949.1 or WP_010421576.1 | -
NTPTP1: Nucleoside triphosphate tripolyhydrolase | DGTP + H2O => Deoxyguanosine + Inorganic triphosphate | cytosol | 3.1.5.1 | WP_010418062.1 | -
RNDR4: Ribonucleoside-diphosphate reductase (UDP) | Reduced thioredoxin + UDP => DUDP + H2O + Oxidized thioredoxin | cytosol | 1.17.4.1 | WP_010420319.1 or WP_010424609.1 | -
NDPK6: Nucleoside-diphosphate kinase (ATP:dUDP) | ATP + DUDP <=> ADP + DUTP | cytosol | 2.7.4.6 | WP_010418426.1 | -
DUTPDP: DUTP diphosphatase | DUTP + H2O => DUMP + H+ + Diphosphate | cytosol | 3.6.1.23 | WP_010418707.1 or WP_010419045.1 | -
NTD1: 5'-nucleotidase (dUMP) | DUMP + H2O => Deoxyuridine + Phosphate | cytosol | 3.1.3.89 | WP_010415949.1 or WP_010421106.1 or WP_010421576.1 | -
TMDS: Thymidylate synthase | DUMP + 5,10-Methylenetetrahydrofolate => 7,8-Dihydrofolate + DTMP | cytosol | 2.1.1.45 | WP_010423259.1 | -
DTMPK: DTMP kinase | ATP + DTMP <=> ADP + DTDP | cytosol | 2.7.4.9 | - | -
NDPK4: Nucleoside-diphosphate kinase (ATP:dTDP) | ATP + DTDP <=> ADP + DTTP | cytosol | 2.7.4.6 | WP_010418426.1 | -
NTPP7: Nucleoside triphosphate pyrophosphorylase (dttp) | DTTP + H2O => DTMP + H+ + Diphosphate | cytosol | 3.6.1.19 | WP_010418707.1 | -
NTD5: 5'-nucleotidase (dTMP) | DTMP + H2O => Phosphate + Thymidine | cytosol | 3.1.3.89 | WP_010415949.1 or WP_010421106.1 or WP_010421576.1 | -
URIDK2r: Uridylate kinase (dUMP) | ATP + DUMP <=> ADP + DUDP | cytosol | 2.7.4.9 | WP_010418262.1 or WP_010420092.1 | -